Regulon: Dca53961 targets (part 1 of 2)
Species: Dianthus caryophyllus
Database: PlantRegMap
Method: promoter scan with the factor's binding motif, no further support

Genes with the motif in their promoter (4174):
Dca7704, Dca40751, Dca56365, Dca7051, Dca27144, Dca57797, Dca29293, Dca45736, Dca50971, Dca2827, Dca3382, Dca52298, Dca47441, Dca45732, Dca31933, Dca6791, Dca56475, Dca55517, Dca12567, Dca2696, Dca61955, Dca33345, Dca16362, Dca6948, Dca57323,
Dca27016, Dca982, Dca40872, Dca27325, Dca11036, Dca58680, Dca60889, Dca1447, Dca62400, Dca39627, Dca19031, Dca26190, Dca33984, Dca52654, Dca41012, Dca38918, Dca12071, Dca36956, Dca15323, Dca34348, Dca49236, Dca14484, Dca37871, Dca29673, Dca46966,
Dca7602, Dca28585, Dca14150, Dca3265, Dca25086, Dca34985, Dca29574, Dca47734, Dca56227, Dca11863, Dca26247, Dca31282, Dca26086, Dca56551, Dca34265, Dca61444, Dca40695, Dca42005, Dca2261, Dca48727, Dca56080, Dca21947, Dca41179, Dca36289, Dca35402,
Dca58130, Dca59526, Dca11186, Dca26584, Dca8956, Dca50940, Dca17337, Dca52731, Dca22751, Dca43205, Dca61270, Dca20423, Dca8355, Dca37563, Dca44236, Dca12804, Dca34708, Dca24352, Dca14298, Dca14632, Dca27646, Dca47993, Dca18745, Dca55749, Dca27828,
Dca57451, Dca11646, Dca35644, Dca62169, Dca11650, Dca6391, Dca36361, Dca61272, Dca4708, Dca23211, Dca40890, Dca2317, Dca58100, Dca17628, Dca60207, Dca58442, Dca59611, Dca10963, Dca38962, Dca28211, Dca53571, Dca2611, Dca51507, Dca42403, Dca26222,
Dca9588, Dca42780, Dca19600, Dca10175, Dca3854, Dca32839, Dca58504, Dca12107, Dca7029, Dca14898, Dca41595, Dca15331, Dca1125, Dca41206, Dca17321, Dca33563, Dca11265, Dca45625, Dca47779, Dca18669, Dca53120, Dca7887, Dca25907, Dca12330, Dca46179,
Dca32654, Dca23931, Dca71, Dca5233, Dca45711, Dca51171, Dca16483, Dca3865, Dca21567, Dca6728, Dca30352, Dca57746, Dca50988, Dca57369, Dca58547, Dca16885, Dca36338, Dca39359, Dca26928, Dca24037, Dca58083, Dca15484, Dca785, Dca23696, Dca59729,
Dca44874, Dca20542, Dca46939, Dca26842, Dca16797, Dca53367, Dca1590, Dca41293, Dca5422, Dca34876, Dca48842, Dca45029, Dca2683, Dca13257, Dca57946, Dca38477, Dca40934, Dca58435, Dca35496, Dca6593, Dca9658, Dca24294, Dca26191, Dca33571, Dca56058,
Dca39761, Dca33905, Dca26307, Dca31896, Dca61848, Dca12620, Dca59928, Dca39321, Dca17612, Dca44279, Dca61124, Dca39603, Dca7313, Dca29118, Dca22445, Dca4574, Dca23003, Dca11674, Dca37720, Dca48983, Dca23002, Dca28779, Dca16329, Dca45518, Dca28960,
Dca8522, Dca24173, Dca46472, Dca3472, Dca13725, Dca10558, Dca58589, Dca17243, Dca29232, Dca49064, Dca189, Dca46307, Dca19157, Dca50896, Dca35356, Dca46818, Dca37191, Dca29607, Dca2371, Dca40234, Dca46663, Dca3390, Dca1606, Dca25071, Dca45981,
Dca56933, Dca32897, Dca53284, Dca56235, Dca6494, Dca53457, Dca43742, Dca35937, Dca37593, Dca52030, Dca7202, Dca62016, Dca52627, Dca61963, Dca52910, Dca43252, Dca25543, Dca29926, Dca19164, Dca15665, Dca25512, Dca25784, Dca37200, Dca42433, Dca29288,
Dca51890, Dca32781, Dca10989, Dca61739, Dca35002, Dca41404, Dca56471, Dca45810, Dca42115, Dca13735, Dca56484, Dca32836, Dca31639, Dca60162, Dca25206, Dca49893, Dca3418, Dca46380, Dca16602, Dca125, Dca18672, Dca48327, Dca1646, Dca7845, Dca35646,
Dca42044, Dca31545, Dca30816, Dca30143, Dca10121, Dca57620, Dca48298, Dca7701, Dca976, Dca61488, Dca28079, Dca3389, Dca7750, Dca59851, Dca16115, Dca61722, Dca53962, Dca1908, Dca13442, Dca9926, Dca12283, Dca42273, Dca224, Dca24930, Dca61185,
Dca4368, Dca60196, Dca50943, Dca51267, Dca30256, Dca21891, Dca40904, Dca1731, Dca8361, Dca17325, Dca20305, Dca46689, Dca26611, Dca50096, Dca58544, Dca27493, Dca34714, Dca47136, Dca27606, Dca38760, Dca50386, Dca19200, Dca38888, Dca31836, Dca57810,
Dca28859, Dca33820, Dca38588, Dca61602, Dca22656, Dca18986, Dca52848, Dca18264, Dca1852, Dca27390, Dca31711, Dca56732, Dca2550, Dca46644, Dca16525, Dca26221, Dca51577, Dca41514, Dca32760, Dca57102, Dca53413, Dca2628, Dca19547, Dca25184, Dca35868,
Dca50297, Dca45501, Dca38024, Dca53109, Dca5334, Dca30616, Dca35245, Dca35704, Dca5800, Dca56393, Dca34722, Dca38511, Dca41789, Dca27113, Dca37794, Dca18682, Dca44050, Dca426, Dca58781, Dca18078, Dca49878, Dca1149, Dca49883, Dca2902, Dca46257,
Dca43751, Dca35746, Dca43856, Dca14628, Dca16266, Dca44080, Dca45456, Dca57482, Dca61025, Dca31831, Dca15190, Dca520, Dca30527, Dca36890, Dca11089, Dca20171, Dca55030, Dca57869, Dca14339, Dca40189, Dca53219, Dca49195, Dca53282, Dca22617, Dca27235,
Dca47403, Dca59833, Dca32074, Dca36270, Dca23204, Dca53618, Dca44627, Dca26903, Dca50024, Dca32523, Dca31878, Dca29190, Dca45232, Dca33366, Dca55233, Dca49819, Dca59841, Dca41506, Dca43154, Dca16188, Dca46669, Dca58753, Dca5902, Dca45820, Dca50582,
Dca60876, Dca10932, Dca225, Dca23603, Dca60470, Dca15263, Dca41319, Dca41953, Dca42612, Dca19187, Dca24259, Dca11860, Dca50745, Dca46262, Dca58728, Dca15327, Dca13396, Dca51269, Dca402, Dca53758, Dca60816, Dca48567, Dca29753, Dca13991, Dca23254,
Dca38565, Dca57919, Dca9721, Dca25307, Dca53216, Dca7440, Dca54363, Dca53522, Dca24083, Dca40986, Dca40024, Dca2477, Dca14369, Dca10858, Dca46417, Dca30036, Dca145, Dca22615, Dca12955, Dca35572, Dca59945, Dca49033, Dca43710, Dca23111, Dca32032,
Dca7592, Dca76, Dca24459, Dca57484, Dca42509, Dca16607, Dca4567, Dca17024, Dca3954, Dca10279, Dca48944, Dca12907, Dca5663, Dca59089, Dca5482, Dca25872, Dca10372, Dca43973, Dca20777, Dca52568, Dca16407, Dca54031, Dca14681, Dca29419, Dca62012,
Dca4319, Dca60397, Dca36755, Dca10450, Dca17329, Dca36464, Dca6873, Dca8656, Dca4942, Dca23444, Dca49753, Dca16274, Dca3905, Dca57067, Dca34168, Dca34726, Dca3218, Dca23036, Dca28850, Dca14998, Dca62351, Dca11264, Dca1760, Dca34712, Dca42301,
Dca45334, Dca9320, Dca5420, Dca53181, Dca38048, Dca2482, Dca4836, Dca44883, Dca55411, Dca38704, Dca49432, Dca43237, Dca54447, Dca38835, Dca24943, Dca14658, Dca36588, Dca12003, Dca9456, Dca55315, Dca12125, Dca28540, Dca45975, Dca2799, Dca48733,
Dca13249, Dca51319, Dca24096, Dca39072, Dca24545, Dca31072, Dca34709, Dca49493, Dca37358, Dca50782, Dca57560, Dca53386, Dca37793, Dca41060, Dca27083, Dca19331, Dca45774, Dca20712, Dca47736, Dca40186, Dca42197, Dca10882, Dca36114, Dca9645, Dca25547,
Dca21843, Dca21678, Dca21437, Dca23589, Dca14240, Dca47961, Dca39404, Dca55035, Dca13628, Dca61060, Dca28616, Dca50221, Dca35405, Dca38479, Dca54681, Dca44480, Dca51408, Dca24041, Dca47786, Dca45108, Dca40210, Dca58918, Dca58329, Dca35546, Dca47074,
Dca43965, Dca28866, Dca29755, Dca13062, Dca59669, Dca34360, Dca60395, Dca42951, Dca46090, Dca51159, Dca1367, Dca613, Dca48559, Dca37800, Dca39278, Dca30049, Dca14611, Dca42925, Dca42160, Dca28909, Dca56247, Dca53128, Dca47420, Dca24244, Dca12591,
Dca38129, Dca55415, Dca37577, Dca34692, Dca54970, Dca56901, Dca34463, Dca9315, Dca19069, Dca50680, Dca50476, Dca8351, Dca6841, Dca28132, Dca20889, Dca42565, Dca61032, Dca1816, Dca33501, Dca39668, Dca30898, Dca18338, Dca19112, Dca18729, Dca7739,
Dca52265, Dca61864, Dca1698, Dca13155, Dca56576, Dca21101, Dca41172, Dca8273, Dca11835, Dca40225, Dca56364, Dca20728, Dca3806, Dca44076, Dca42156, Dca32106, Dca28828, Dca29709, Dca13466, Dca11716, Dca20436, Dca32994, Dca52908, Dca30864, Dca24139,
Dca47417, Dca14699, Dca53111, Dca29413, Dca21029, Dca13949, Dca40309, Dca61805, Dca53331, Dca7320, Dca17080, Dca27127, Dca2472, Dca32916, Dca9770, Dca30703, Dca62175, Dca52851, Dca55898, Dca11025, Dca19193, Dca26890, Dca54105, Dca9839, Dca55323,
Dca61276, Dca43073, Dca53614, Dca42508, Dca253, Dca11532, Dca15529, Dca31398, Dca29717, Dca11664, Dca9336, Dca39169, Dca5894, Dca33288, Dca19276, Dca116, Dca32604, Dca57924, Dca50578, Dca31499, Dca25687, Dca9318, Dca32552, Dca7869, Dca59412,
Dca60368, Dca47663, Dca6234, Dca27035, Dca4215, Dca370, Dca1300, Dca48452, Dca44346, Dca21115, Dca853, Dca32566, Dca19294, Dca56727, Dca56226, Dca30328, Dca33019, Dca22992, Dca39541, Dca58306, Dca47647, Dca48946, Dca11170, Dca6859, Dca15455,
Dca47288, Dca46210, Dca34110, Dca1361, Dca6201, Dca59879, Dca57297, Dca14259, Dca34970, Dca52489, Dca36864, Dca61547, Dca54652, Dca25770, Dca58011, Dca10812, Dca55554, Dca4941, Dca43208, Dca29587, Dca2874, Dca58025, Dca57632, Dca27982, Dca17968,
Dca11975, Dca17969, Dca1095, Dca48172, Dca47552, Dca59002, Dca34986, Dca57235, Dca24336, Dca53661, Dca31192, Dca40022, Dca7649, Dca40028, Dca26787, Dca49470, Dca44317, Dca17095, Dca51287, Dca32347, Dca34569, Dca37353, Dca42415, Dca10487, Dca32201,
Dca45525, Dca48102, Dca29277, Dca25752, Dca10645, Dca54305, Dca12617, Dca49468, Dca28116, Dca2676, Dca41113, Dca50363, Dca2080, Dca50609, Dca11621, Dca4805, Dca52853, Dca19176, Dca8263, Dca49689, Dca40457, Dca48150, Dca40539, Dca60150, Dca3623,
Dca52697, Dca57850, Dca25862, Dca550, Dca55201, Dca60941, Dca675, Dca39524, Dca7372, Dca38616, Dca43990, Dca11444, Dca56371, Dca39610, Dca10479, Dca27984, Dca31570, Dca53730, Dca55625, Dca5563, Dca17910, Dca61298, Dca44327, Dca54871, Dca16170,
Dca21993, Dca31506, Dca31138, Dca2573, Dca8866, Dca1686, Dca9981, Dca13090, Dca1369, Dca34280, Dca5115, Dca17304, Dca54616, Dca5655, Dca34510, Dca62418, Dca9327, Dca54993, Dca36896, Dca34433, Dca19219, Dca23708, Dca33346, Dca45209, Dca8792,
Dca35159, Dca44287, Dca37531, Dca12334, Dca57432, Dca30681, Dca20290, Dca34236, Dca36309, Dca6155, Dca18905, Dca13740, Dca2367, Dca44588, Dca18797, Dca192, Dca7120, Dca18720, Dca55543, Dca49526, Dca4753, Dca62131, Dca18741, Dca52252, Dca41794,
Dca38316, Dca61081, Dca13804, Dca34591, Dca8008, Dca11509, Dca28618, Dca23307, Dca18074, Dca32675, Dca281, Dca22646, Dca184, Dca57219, Dca35448, Dca56233, Dca28282, Dca36217, Dca37592, Dca11016, Dca52876, Dca57107, Dca9130, Dca25685, Dca61791,
Dca57316, Dca44477, Dca42629, Dca62391, Dca46909, Dca49536, Dca567, Dca18841, Dca4600, Dca55352, Dca38803, Dca38484, Dca44237, Dca24720, Dca46077, Dca40091, Dca26932, Dca33300, Dca6151, Dca39296, Dca12457, Dca16583, Dca31139, Dca6039, Dca56593,
Dca37508, Dca24049, Dca38493, Dca55367, Dca57399, Dca21857, Dca15314, Dca58855, Dca4842, Dca21125, Dca25393, Dca52783, Dca15530, Dca48002, Dca930, Dca30850, Dca25914, Dca36445, Dca10344, Dca15067, Dca18172, Dca21483, Dca40764, Dca7866, Dca21493,
Dca26237, Dca20330, Dca4752, Dca2908, Dca53909, Dca36637, Dca19844, Dca492, Dca12629, Dca2235, Dca35138, Dca24260, Dca6544, Dca19126, Dca5671, Dca41269, Dca48048, Dca4925, Dca58020, Dca60423, Dca37601, Dca3602, Dca52777, Dca38614, Dca15506,
Dca40316, Dca27691, Dca30018, Dca49204, Dca60269, Dca9722, Dca40773, Dca33445, Dca47664, Dca13997, Dca28019, Dca28619, Dca43058, Dca62171, Dca33311, Dca3111, Dca22855, Dca20947, Dca25029, Dca33804, Dca40660, Dca14891, Dca24238, Dca58535, Dca58443,
Dca549, Dca31364, Dca4716, Dca30893, Dca15344, Dca3598, Dca15361, Dca41461, Dca8492, Dca47534, Dca40921, Dca61203, Dca44479, Dca46642, Dca61362, Dca18847, Dca40852, Dca20314, Dca1442, Dca19632, Dca37863, Dca19281, Dca4766, Dca52010, Dca37477,
Dca48967, Dca18647, Dca36342, Dca1942, Dca55239, Dca27340, Dca38049, Dca43172, Dca60594, Dca6649, Dca22865, Dca25549, Dca4508, Dca28956, Dca27392, Dca17345, Dca39239, Dca51214, Dca16975, Dca33654, Dca45340, Dca61391, Dca35887, Dca61868, Dca34169,
Dca59817, Dca9036, Dca42747, Dca49528, Dca15499, Dca5362, Dca32830, Dca20562, Dca35082, Dca31564, Dca34836, Dca25596, Dca30754, Dca14676, Dca47945, Dca9393, Dca60149, Dca37610, Dca18965, Dca5413, Dca12775, Dca5936, Dca35375, Dca51449, Dca57618,
Dca3251, Dca35700, Dca34894, Dca46275, Dca60199, Dca34437, Dca56126, Dca3504, Dca27179, Dca12829, Dca23516, Dca32533, Dca26674, Dca40931, Dca11963, Dca52729, Dca31618, Dca35874, Dca53150, Dca27651, Dca34875, Dca1649, Dca23058, Dca58998, Dca3377,
Dca42723, Dca51616, Dca55921, Dca23311, Dca480, Dca55284, Dca2277, Dca27350, Dca22052, Dca6400, Dca13515, Dca23000, Dca9179, Dca34933, Dca13781, Dca32634, Dca56147, Dca35355, Dca47289, Dca50151, Dca55738, Dca24241, Dca13799, Dca14562, Dca27155,
Dca37808, Dca62079, Dca46485, Dca36989, Dca41703, Dca43163, Dca35144, Dca2339, Dca11845, Dca45782, Dca15430, Dca6598, Dca41143, Dca20298, Dca44087, Dca7422, Dca11739, Dca55687, Dca56170, Dca53943, Dca33070, Dca4500, Dca34093, Dca41373, Dca1944,
Dca41906, Dca30793, Dca23630, Dca16493, Dca59861, Dca24093, Dca51390, Dca3252, Dca1022, Dca57483, Dca23736, Dca21854, Dca14186, Dca50794, Dca48306, Dca15657, Dca41376, Dca54855, Dca10531, Dca23021, Dca57943, Dca25774, Dca41749, Dca34355, Dca26167,
Dca35911, Dca56697, Dca11605, Dca49365, Dca27439, Dca21812, Dca38104, Dca26617, Dca53264, Dca17508, Dca61149, Dca3399, Dca47003, Dca40824, Dca4014, Dca48777, Dca3200, Dca29375, Dca11381, Dca57993, Dca24935, Dca37626, Dca33781, Dca45379, Dca34071,
Dca38786, Dca43711, Dca49718, Dca28042, Dca7668, Dca32667, Dca26412, Dca59918, Dca17213, Dca43721, Dca38774, Dca18223, Dca24094, Dca43286, Dca30741, Dca27610, Dca22089, Dca27787, Dca16113, Dca12750, Dca41588, Dca35573, Dca33148, Dca52550, Dca45993,
Dca10150, Dca23221, Dca19645, Dca42440, Dca5094, Dca51262, Dca60909, Dca36352, Dca13752, Dca31472, Dca19686, Dca21515, Dca50718, Dca27617, Dca30109, Dca9479, Dca2807, Dca12396, Dca55038, Dca17814, Dca12752, Dca12974, Dca29759, Dca15764, Dca57629,
Dca17191, Dca48527, Dca41281, Dca23601, Dca51288, Dca54951, Dca11796, Dca59190, Dca16724, Dca28743, Dca37575, Dca16427, Dca42751, Dca6521, Dca37034, Dca51913, Dca9550, Dca29154, Dca4518, Dca42761, Dca61045, Dca47196, Dca60313, Dca8349, Dca29548,
Dca1602, Dca62412, Dca2677, Dca43057, Dca12887, Dca53835, Dca45650, Dca19087, Dca55718, Dca18151, Dca45037, Dca17217, Dca59205, Dca2474, Dca35563, Dca39979, Dca20530, Dca47437, Dca8266, Dca10197, Dca37129, Dca59178, Dca49208, Dca15575, Dca24447,
Dca44707, Dca22546, Dca1425, Dca31402, Dca35688, Dca9363, Dca45445, Dca49200, Dca32147, Dca8039, Dca39613, Dca56621, Dca48561, Dca33448, Dca16084, Dca40923, Dca56880, Dca6857, Dca24828, Dca8369, Dca24081, Dca14660, Dca12271, Dca49131, Dca47586,
Dca15635, Dca14642, Dca5277, Dca52907, Dca20337, Dca37619, Dca50148, Dca12272, Dca29302, Dca19917, Dca22335, Dca16597, Dca44196, Dca7045, Dca37505, Dca29308, Dca15979, Dca273, Dca59543, Dca61872, Dca49467, Dca53427, Dca3875, Dca36051, Dca52254,
Dca51700, Dca38158, Dca14382, Dca18927, Dca44336, Dca61956, Dca6096, Dca5236, Dca4227, Dca35100, Dca39433, Dca49057, Dca29901, Dca42996, Dca4891, Dca42652, Dca24564, Dca7198, Dca10843, Dca1475, Dca15407, Dca59355, Dca57685, Dca19422, Dca21818,
Dca39896, Dca51720, Dca11477, Dca21261, Dca29559, Dca5333, Dca7711, Dca59759, Dca18407, Dca13899, Dca13193, Dca48001, Dca15215, Dca53786, Dca34719, Dca36980, Dca2909, Dca46056, Dca42369, Dca4446, Dca9907, Dca31764, Dca18408, Dca23502, Dca15199,
Dca18459, Dca22294, Dca6246, Dca43321, Dca33892, Dca4506, Dca44902, Dca46807, Dca12860, Dca24061, Dca60392, Dca30776, Dca26616, Dca50512, Dca48431, Dca21084, Dca13124, Dca49802, Dca23154, Dca42838, Dca36463, Dca29966, Dca8175, Dca32521, Dca17714,
Dca49777, Dca29534, Dca29088, Dca39696, Dca2983, Dca5698, Dca12661, Dca26802, Dca21736, Dca48781, Dca21597, Dca29911, Dca27501, Dca25064, Dca1316, Dca37981, Dca42152, Dca40732, Dca35156, Dca31423, Dca40924, Dca21975, Dca51037, Dca25247, Dca14065,
Dca26602, Dca4528, Dca6793, Dca55002, Dca46292, Dca16951, Dca19359, Dca41190, Dca24990, Dca33244, Dca34101, Dca37621, Dca2916, Dca19601, Dca29646, Dca41590, Dca7656, Dca61580, Dca9170, Dca52843, Dca59330, Dca57561, Dca16160, Dca17516, Dca17360,
Dca12576, Dca6369, Dca8791, Dca7815, Dca18414, Dca52756, Dca39191, Dca40510, Dca6646, Dca53325, Dca10431, Dca36569, Dca22649, Dca18674, Dca57536, Dca46713, Dca17069, Dca46065, Dca13992, Dca23866, Dca28768, Dca28558, Dca19690, Dca61322, Dca36567,
Dca43430, Dca31993, Dca7929, Dca47715, Dca24320, Dca50908, Dca34715, Dca26168, Dca35255, Dca22765, Dca27607, Dca33618, Dca842, Dca11114, Dca24243, Dca24952, Dca56955, Dca32125, Dca18403, Dca39909, Dca42514, Dca22876, Dca17987, Dca23194, Dca41468,
Dca50051, Dca35841, Dca19673, Dca50392, Dca32151, Dca19529, Dca19124, Dca55147, Dca14217, Dca7829, Dca43496, Dca4197, Dca41828, Dca33236, Dca7634, Dca20089, Dca12872, Dca26699, Dca56881, Dca61178, Dca59366, Dca55933, Dca10330, Dca29407, Dca49681,
Dca19786, Dca42790, Dca34243, Dca54810, Dca6786, Dca25484, Dca3892, Dca9407, Dca53551, Dca59884, Dca3271, Dca53999, Dca34624, Dca41152, Dca7359, Dca42593, Dca30282, Dca47091, Dca31590, Dca123, Dca43212, Dca32539, Dca48162, Dca25222, Dca18921,
Dca58024, Dca58808, Dca46921, Dca30044, Dca27999, Dca12274, Dca15724, Dca52831, Dca27644, Dca57886, Dca34080, Dca24698, Dca52137, Dca44126, Dca51060, Dca27537, Dca39882, Dca15903, Dca48975, Dca1217, Dca37433, Dca1818, Dca4210, Dca23693, Dca46238,
Dca19546, Dca55340, Dca16601, Dca45783, Dca6042, Dca48515, Dca5188, Dca31206, Dca38655, Dca31944, Dca28865, Dca15515, Dca55207, Dca59483, Dca9784, Dca5410, Dca52931, Dca35755, Dca35571, Dca11541, Dca17115, Dca17404, Dca23046, Dca50298, Dca57689,
Dca9625, Dca37675, Dca7427, Dca32829, Dca15185, Dca56693, Dca29289, Dca54273, Dca22964, Dca1961, Dca61849, Dca60072, Dca8781, Dca24693, Dca49410, Dca8646, Dca60282, Dca28986, Dca61307, Dca36959, Dca6141, Dca28508, Dca48323, Dca59331, Dca20285,
Dca26042, Dca43782, Dca19076, Dca10243, Dca5672, Dca15179, Dca52805, Dca26865, Dca21317, Dca24669, Dca26604, Dca17074, Dca4544, Dca18636, Dca21997, Dca1262, Dca52911, Dca48911, Dca61984, Dca48366, Dca151, Dca49602, Dca33106, Dca23756, Dca61970,
Dca53415, Dca3196, Dca14273, Dca48375, Dca40218, Dca12609, Dca33653, Dca48273, Dca8402, Dca54270, Dca60253, Dca60835, Dca36919, Dca57045, Dca12324, Dca32508, Dca59400, Dca53067, Dca31850, Dca15894, Dca42500, Dca10838, Dca49447, Dca42660, Dca17738,
Dca21473, Dca38285, Dca34015, Dca53615, Dca5487, Dca27440, Dca54370, Dca19250, Dca14378, Dca21655, Dca6102, Dca9832, Dca51469, Dca8040, Dca23834, Dca32678, Dca95, Dca57113, Dca52250, Dca7885, Dca40121, Dca33057, Dca9540, Dca7456, Dca15376,
Dca30451, Dca43463, Dca19784, Dca43811, Dca7463, Dca21422, Dca99, Dca61241, Dca52364, Dca20772, Dca25930, Dca59607, Dca56354, Dca20999, Dca36927, Dca48153, Dca37102, Dca59849, Dca20181, Dca49316, Dca33565, Dca11802, Dca16046, Dca45213, Dca33811,
Dca11474, Dca36328, Dca35188, Dca12973, Dca42768, Dca50030, Dca10349, Dca49392, Dca50531, Dca23767, Dca581, Dca34786, Dca35, Dca46561, Dca8030, Dca10305, Dca4957, Dca28018, Dca6354, Dca4209, Dca33047, Dca52812, Dca58894, Dca19172, Dca51195,
Dca53961, Dca12352, Dca44121, Dca56673, Dca50832, Dca2589, Dca60931, Dca10123, Dca54931, Dca40796, Dca17109, Dca30731, Dca37075, Dca10223, Dca35740, Dca34342, Dca6515, Dca59900, Dca25897, Dca34833, Dca58109, Dca48969, Dca31068, Dca46397, Dca24596,
Dca12305, Dca58605, Dca57346, Dca31379, Dca40521, Dca6961, Dca3955, Dca15178, Dca40818, Dca52847, Dca33166, Dca11102, Dca56982, Dca46710, Dca17633, Dca9878, Dca49616, Dca18569, Dca28314, Dca44221, Dca58260, Dca58803, Dca52170, Dca27926, Dca12323,
Dca36075, Dca10476, Dca1278, Dca12649, Dca42042, Dca26067, Dca52416, Dca59748, Dca39675, Dca36695, Dca25816, Dca33745, Dca14067, Dca42866, Dca39479, Dca58655, Dca18463, Dca44969, Dca49806, Dca39605, Dca26581, Dca36339, Dca32241, Dca43700, Dca18406,
Dca23846, Dca31108, Dca6489, Dca29161, Dca6627, Dca16877, Dca20916, Dca60828, Dca57920, Dca5218, Dca26026, Dca25704, Dca17652, Dca59318, Dca1608, Dca38891, Dca50403, Dca20130, Dca46117, Dca62176, Dca11743, Dca59014, Dca44919, Dca53794, Dca35702,
Dca32451, Dca62427, Dca17808, Dca2802, Dca60360, Dca36414, Dca19352, Dca32405, Dca49775, Dca26354, Dca26305, Dca51699, Dca21631, Dca53478, Dca56095, Dca53122, Dca24834, Dca36856, Dca1547, Dca15520, Dca57858, Dca1624, Dca28926, Dca17166, Dca18767,
Dca47678, Dca3605, Dca36917, Dca26465, Dca57196, Dca21219, Dca28754, Dca36233, Dca4651, Dca32567, Dca26499, Dca12565, Dca5140, Dca36566, Dca35769, Dca21832, Dca56382, Dca4458, Dca27272, Dca6790, Dca49074, Dca55802, Dca2109, Dca35308, Dca6541,
Dca61225, Dca46962, Dca23823, Dca57878, Dca48565, Dca50022, Dca38917, Dca26, Dca32067, Dca43956, Dca5677, Dca48395, Dca60331, Dca32531, Dca23199, Dca16281, Dca47303, Dca10796, Dca8816, Dca4202, Dca10238, Dca30381, Dca15646, Dca41890, Dca43156,
Dca25726, Dca48432, Dca25548, Dca47751, Dca20073, Dca19179, Dca36438, Dca50516, Dca19923, Dca5562, Dca18828, Dca22236, Dca31235, Dca45231, Dca50790, Dca29862, Dca12405, Dca30347, Dca17161, Dca29023, Dca37400, Dca49199, Dca28781, Dca14448, Dca5625,
Dca9020, Dca29467, Dca894, Dca34621, Dca40227, Dca45488, Dca42606, Dca48354, Dca6107, Dca37244, Dca62009, Dca44486, Dca33915, Dca60198, Dca42414, Dca4491, Dca57289, Dca27266, Dca49974, Dca1974, Dca2199, Dca35847, Dca23719, Dca2365, Dca48879,
Dca8297, Dca1086, Dca19801, Dca30734, Dca45520, Dca41810, Dca5229, Dca5166, Dca43984, Dca46147, Dca15517, Dca37088, Dca1945, Dca16501, Dca54715, Dca11029, Dca57890, Dca14719, Dca17914, Dca42608, Dca8460, Dca19287, Dca52533, Dca18024, Dca45269,
Dca7744, Dca47677, Dca24079, Dca26035, Dca55770, Dca10971, Dca30742, Dca31683, Dca51962, Dca23638, Dca28731, Dca1260, Dca51557, Dca2507, Dca2985, Dca40868, Dca5336, Dca14953, Dca21078, Dca45823, Dca56163, Dca7380, Dca28959, Dca56913, Dca9106
